(R)-pantothenate biosynthesis in Chryseobacterium limigenitum

Class: Cofactor biosynthesis. Proteins placed by automatic annotation (unreviewed entries).

Sub-pathway: (R)-pantoate from 3-methyl-2-oxobutanoate
Step 1 of 2: 3-methyl-2-oxobutanoate hydroxymethyltransferase (EC 2.1.2.11). Genes: panB (SAMN05216324_11393, A0A1K2ITW7)
  (6R)-5,10-methylene-5,6,7,8-tetrahydrofolate + 3-methyl-2-oxobutanoate + H2O = 2-dehydropantoate + (6S)-5,6,7,8-tetrahydrofolate [RHEA:11824]

Sub-pathway: beta-alanine from L-aspartate
Step 1 of 1: aspartate 1-decarboxylase (EC 4.1.1.11). Genes: panD (SAMN05216324_10366, A0A1K2IIC8)
  L-aspartate + H(+) = beta-alanine + CO2 [RHEA:19497]

Sub-pathway: (R)-pantothenate from (R)-pantoate and beta-alanine
Step 1 of 1: pantoate--beta-alanine ligase (AMP-forming) (EC 6.3.2.1). Genes: panC (SAMN05216324_1061, A0A1K2IP39)
  (R)-pantoate + beta-alanine + ATP = (R)-pantothenate + AMP + diphosphate + H(+) [RHEA:10912]
